Organism: Vaccinium macrocarpon
Source: MapMan bin assignment (PLAZA 5.0)

Holliday junction cleavage heterodimer (4):
vmacro12878, vmacro13722, vmacro13723, vmacro13724

MapMan bin: Cell cycle organisation > mitosis and meiosis > meiotic recombination > meiotic crossover > class II interference-insensitive crossover pathway > MUS81-dependent pathway
Identifier: 13.3.5.5.2.1
Parent bin: Cell cycle organisation > mitosis and meiosis > meiotic recombination > meiotic crossover > class II interference-insensitive crossover pathway
Child terms with annotated genes: Cell cycle organisation > mitosis and meiosis > meiotic recombination > meiotic crossover > class II interference-insensitive crossover pathway > MUS81-dependent pathway > MUS81-EME1 Holliday junction cleavage heterodimer (4)
